Phenylalanine, tyrosine and tryptophan biosynthesis in unclassified Christensenellaceae-Catabacteriaceae (metagenomic species pangenome msp_1072)
Subsystem of Gut microbiome atlas model msp_1072, a genome-scale metabolic model of unclassified Christensenellaceae-Catabacteriaceae (metagenomic species pangenome msp_1072). It holds 8 reactions.
The model file names no subsystems; reactions are grouped by the subsystem or pathway that their identifiers have in BiGG, VMH, KEGG or MetaCyc, so a group may be only a fragment of its pathway.

1. Prephenate:NAD+ oxidoreductase(decarboxylating) (rxn01268), EC 1.3.1.12, 1.3.1.43, 1.3.1.52
   NAD + Prephenate → NADH + CO2 + p-hydroxyphenylpyruvate  (cytosol)

2. Phosphoenolpyruvate:D-erythrose-4-phosphate (rxn01332), EC 2.5.1.54, 4.1.2.15
   H2O + Phosphoenolpyruvate + D-Erythrose4-phosphate → Phosphate + H+ + DAHP  (cytosol)

3. 2-Dehydro-3-deoxy-D-arabino-heptonate 7-phosphate phosphate-lyase (rxn02212), EC 4.2.3.4, 4.6.1.3
   DAHP → Phosphate + H+ + 5-Dehydroquinate  (cytosol)

4. 3-Dehydroquinate hydro-lyase (rxn02213), EC 4.2.1.10
   5-Dehydroquinate → H2O + 3-Dehydroshikimate  (cytosol)

5. Shikimate:NADP+ 5-oxidoreductase (rxn01740), EC 1.1.1.25, 1.1.1.282
   NADP + Shikimate ⇌ NADPH + H+ + 3-Dehydroshikimate  (cytosol)

6. ATP:shikimate 3-phosphotransferase (rxn01739), EC 2.7.1.71
   ATP + Shikimate → ADP + 3-phosphoshikimate  (cytosol)

7. Phosphoenolpyruvate:3-phosphoshikimate (rxn02476), EC 2.5.1.19
   Phosphoenolpyruvate + 3-phosphoshikimate ⇌ Phosphate + H+ + 5-O--1-Carboxyvinyl-3-phosphoshikimate  (cytosol)

8. 5-O-(1-Carboxyvinyl)-3-phosphoshikimate phosphate-lyase (rxn01255), EC 4.2.3.5
   5-O--1-Carboxyvinyl-3-phosphoshikimate → Phosphate + H+ + Chorismate  (cytosol)